Nucleotide metabolism > pyrimidines > salvage pathway
Vanilla planifolia, MapMan bin assignment (PLAZA 5.0)

Identifier: 6.2.2
Parent bin: Nucleotide metabolism > pyrimidines
Child terms with annotated genes: Nucleotide metabolism > pyrimidines > salvage pathway > uridine/cytidine kinase (UCK) (7); Nucleotide metabolism > pyrimidines > salvage pathway > uracil phosphoribosyltransferase (UPP) (1)

Nucleotide metabolism > pyrimidines > salvage pathway > uridine/cytidine kinase (UCK) (7):
HPP92_001416, HPP92_001423, HPP92_006978, HPP92_028591, HPP92_006999, HPP92_028592, HPP92_028593

Nucleotide metabolism > pyrimidines > salvage pathway > uracil phosphoribosyltransferase (UPP) (1):
- HPP92_027961
